Organism: Lactiplantibacillus xiangfangensis. Proteins placed by automatic annotation (unreviewed entries).

Sub-pathway: ppGpp from GTP
Step 1 of 2: GTP diphosphokinase (EC 2.7.6.5). Genes: IV64_GL000770 (A0A0R2M4B8)
  GTP + ATP = guanosine 3'-diphosphate 5'-triphosphate + AMP [RHEA:22088]

Not placed at a step:
Other members. Genes: IV64_GL000087 (A0A0R2MCY5), IV64_GL002599 (A0A0R2MEM9)

Pathway: ppGpp biosynthesis (purine metabolism) in Lactiplantibacillus xiangfangensis.
